EMBL GEMs Spongiibacter marinus DSM 19753: Lipids
Organism: Spongiibacter marinus DSM 19753
5 reactions and 3 genes.
The model file names no subsystems; reactions are grouped by the subsystem or pathway that their identifiers have in BiGG, VMH, KEGG or MetaCyc, so a group may be only a fragment of its pathway.

reaction | equation | compartment | EC | gene rule | PMID
ACACT5r_1: Acetyl CoA C acyltransferase  decanoyl CoA | Acetyl-CoA + Decanoyl CoA <=> 3-Oxododecanoyl-CoA + CoA | cytosol | 2.3.1.16 | - | -
ACACT6r_1: Acetyl CoA C acyltransferase  dodecanoyl CoA | Acetyl-CoA + Dodecanoyl CoA n C120CoA <=> 3-Oxotetradecanoyl-CoA + CoA | cytosol | - | - | -
ACOAD20: Acyl CoA dehydrogenase  2 methylbutnoyl CoA | O2 + 2 2-Methylbutanoyl-CoA => 2 H2O + 2 Trans-2-Methylbut-2-enoyl-CoA | cytosol | 1.3.99.2 | WP_027874049.1 or WP_084497960.1 | -
ACOAD4_1: Acyl CoA dehydrogenase  decanoyl CoA | NAD+ + Decanoyl CoA <=> Trans-Dec-2-enoyl-CoA + H+ + NADH | cytosol | 1.1.1, 1.3.99.3 | WP_027872743.1 or WP_027874049.1 | -
ACOAD5_1: Acyl CoA dehydrogenase  dodecanoyl CoA | NAD+ + Dodecanoyl CoA n C120CoA <=> H+ + NADH + Trans Dodec 2 enoyl CoA | cytosol | - | WP_027872743.1 or WP_027874049.1 | -

Genes: WP_027874049.1, WP_084497960.1, WP_027872743.1